Protein homeostasis > ubiquitin-proteasome system > ubiquitin-fold protein deconjugation > RUB deconjugation > COP9 signalosome complex
Oryza sativa ssp. indica, MapMan bin assignment (PLAZA 5.0)

Identifier: 19.2.3.3.1
Parent bin: Protein homeostasis > ubiquitin-proteasome system > ubiquitin-fold protein deconjugation > RUB deconjugation
Child terms with annotated genes: Protein homeostasis > ubiquitin-proteasome system > ubiquitin-fold protein deconjugation > RUB deconjugation > COP9 signalosome complex > component CSN1 (1); Protein homeostasis > ubiquitin-proteasome system > ubiquitin-fold protein deconjugation > RUB deconjugation > COP9 signalosome complex > component CSN2 (1); Protein homeostasis > ubiquitin-proteasome system > ubiquitin-fold protein deconjugation > RUB deconjugation > COP9 signalosome complex > component CSN3 (1); Protein homeostasis > ubiquitin-proteasome system > ubiquitin-fold protein deconjugation > RUB deconjugation > COP9 signalosome complex > component CSN4 (1); Protein homeostasis > ubiquitin-proteasome system > ubiquitin-fold protein deconjugation > RUB deconjugation > COP9 signalosome complex > component CSN5 (1); Protein homeostasis > ubiquitin-proteasome system > ubiquitin-fold protein deconjugation > RUB deconjugation > COP9 signalosome complex > component CSN6 (1); Protein homeostasis > ubiquitin-proteasome system > ubiquitin-fold protein deconjugation > RUB deconjugation > COP9 signalosome complex > component CSN7 (1); Protein homeostasis > ubiquitin-proteasome system > ubiquitin-fold protein deconjugation > RUB deconjugation > COP9 signalosome complex > component CSN8 (1)

Protein homeostasis > ubiquitin-proteasome system > ubiquitin-fold protein deconjugation > RUB deconjugation > COP9 signalosome complex > component CSN1 (1):
- OsR498G0305122600.01

Protein homeostasis > ubiquitin-proteasome system > ubiquitin-fold protein deconjugation > RUB deconjugation > COP9 signalosome complex > component CSN2 (1):
OsR498G0100668700.01

Protein homeostasis > ubiquitin-proteasome system > ubiquitin-fold protein deconjugation > RUB deconjugation > COP9 signalosome complex > component CSN3 (1):
- OsR498G0815085300.01

Protein homeostasis > ubiquitin-proteasome system > ubiquitin-fold protein deconjugation > RUB deconjugation > COP9 signalosome complex > component CSN4 (1):
OsR498G0305398000.01

Protein homeostasis > ubiquitin-proteasome system > ubiquitin-fold protein deconjugation > RUB deconjugation > COP9 signalosome complex > component CSN5 (1):
- OsR498G0409407100.01

Protein homeostasis > ubiquitin-proteasome system > ubiquitin-fold protein deconjugation > RUB deconjugation > COP9 signalosome complex > component CSN6 (1):
- OsR498G0816398400.01

Protein homeostasis > ubiquitin-proteasome system > ubiquitin-fold protein deconjugation > RUB deconjugation > COP9 signalosome complex > component CSN7 (1):
OsR498G0714337200.01

Protein homeostasis > ubiquitin-proteasome system > ubiquitin-fold protein deconjugation > RUB deconjugation > COP9 signalosome complex > component CSN8 (1):
- OsR498G0408582200.01
